Organism: Mus musculus (translated from human by orthology)
Modification: phosphorylation

Substrates and sites (the sources may list a subunit or partner of the modifying enzyme):
Eif2s1: Ser52 [HPRD, KEA, PhosphoSite, SIGNOR, phosphoELM; PMID 10542257, 1677563, 9819435]

Enzyme: Thap12
Protein name: 52 kDa repressor of the inhibitor of the protein kinase